Organism: Acer truncatum
Source: MapMan bin assignment (PLAZA 5.0)

Channel component (4):
Atru.chr10.2370_Atru.chr10.2372 Atru.chr10.2373 Atru.chr13.548 Atru.chr3.507

Regulator component MICU (2):
Atru.chr7.2483, Atru.chr7.297

MapMan bin: Solute transport > channels > MCU calcium uniporter complex
Identifier: 24.3.15
Parent bin: Solute transport > channels
Child terms with annotated genes: Solute transport > channels > MCU calcium uniporter complex > channel component MCU (4); Solute transport > channels > MCU calcium uniporter complex > regulator component MICU (2)
